Cobalamine/B12 biosynthesis in Elioraea tepida MS-P2

Genome GCF_019203965.1 (Alphaproteobacteria); 2 of 24 orthologous groups present.

- CobN, Cobalamin biosynthesis protein CobN, Mg-chelatase (COG1429; EC 6.6.1.2): KO353_RS02805 (WP_218286254.1, 1213 aa)
- CobT2, Cobalamin biosynthesis cobaltochelatase CobT subunit (COG4547; EC 6.6.1.2): KO353_RS13675 (WP_218285335.1, 627 aa)
Not found in this genome: CysG (COG0007), CobF (COG2243), CobJ (COG1010), CobM (COG2875), CobK (COG2099), CobL (COG2241), CobL (COG2242), CobH (COG2082), CobB (COG1797), BtuR (COG2109), PduO (COG2096), CobQ (COG1492), CbiB (COG1270), CobY (COG2266), CobU (COG2087), CobS (COG0368), CbiK (COG4822), SirB (COG2138), CbiG (COG2073), CbiD (COG1903), CobT (COG2038), CbiZ (COG1865)
